PlantSEED subsystem: Reductants

Organism: Capsella grandiflora. PlantSEED functional roles with their genes and reactions; genes were assigned by protein similarity to curated Arabidopsis enzymes.

Glutathione reductase (EC 1.8.1.7)
  genes: Cagra.0562s0055.1
  NADP + 2 GSH <=> NADPH + H+ + Oxidized glutathione
Ferredoxin-NADP(+) reductase (EC 1.18.1.2)
  genes: Cagra.1961s0005.1, Cagra.10427s0027.1, Cagra.1981s0029.1, Cagra.1508s0154.1
  NADP + H+ + 2 Reduced-ferredoxins <=> NADPH + 2 Oxidized-ferredoxins
Thioredoxin reductase (EC 1.8.1.9)
  genes: Cagra.0914s0009.1, Cagra.2350s0087.1, Cagra.6788s0002.1
  NADP + Red-Thioredoxin <=> NADPH + H+ + Ox-Thioredoxin

Class: Energy; Other

MetaCyc pathways covered: photosynthesis light reactions; glutathione-peroxide redox reactions; thioredoxin pathway